D-alanine biosynthesis in Streptomyces tubercidicus

Class: Amino-acid biosynthesis. Proteins placed by automatic annotation (unreviewed entries).

Sub-pathway: D-alanine from L-alanine
Step 1 of 1: alanine racemase (EC 5.1.1.1). Genes: alr (Stube_38060, A0A640USW6)
  L-alanine = D-alanine [RHEA:20249]
